A KEGG organism pathway
Organism: Microbispora hainanensis (Prokaryotes > Bacteria > Actinomycetota > Microbispora)
Genes are placed on KEGG's reference pathway by orthology. The organism may not use every step.

## Reaction sequence 1
(1) L-Methionine => S-Adenosyl-L-methionine. Orthophosphate + Diphosphate + S-Adenosyl-L-methionine <=> ATP + L-Methionine + H2O (R00177, EC 2.5.1.6). Catalysed by S-adenosylmethionine synthetase: metK (OHB01_23930).
(2) S-Adenosyl-L-methionine => S-Adenosyl-L-homocysteine. S-Adenosyl-L-methionine + DNA cytosine <=> S-Adenosyl-L-homocysteine + 5-Methylcytosine in DNA (R04858, EC 2.1.1.37). Catalysed by DNA (cytosine-5)-methyltransferase 1: OHB01_17960.
(3) S-Adenosyl-L-homocysteine => L-Homocysteine. S-Adenosyl-L-homocysteine + H2O <=> Adenosine + L-Homocysteine (R00192, EC 3.13.2.1). Catalysed by adenosylhomocysteinase: ahcY (OHB01_17575), OHB01_17580.
(4) L-Serine + L-Homocysteine => L-Cystathionine. L-Serine + L-Homocysteine <=> L-Cystathionine + H2O (R01290, EC 4.2.1.22). Catalysed by cystathionine beta-synthase: OHB01_05075.

## Reaction sequence 2
(1) Choline => Betaine aldehyde. Choline + Acceptor <=> Betaine aldehyde + Reduced acceptor (R01025, EC 1.1.99.1). Catalysed by choline dehydrogenase: betA (OHB01_01200).
(2) Betaine aldehyde => Betaine. Betaine aldehyde + NAD+ + H2O <=> Betaine + NADH + 2 H+ (R02565, EC 1.2.1.8). Catalysed by betaine-aldehyde dehydrogenase: OHB01_01205, OHB01_20735, OHB01_32135. Alternatively: Betaine aldehyde + NADP+ + H2O <=> Betaine + NADPH + 2 H+ (R02566, EC 1.2.1.8). Catalysed by betaine-aldehyde dehydrogenase: OHB01_01205, OHB01_20735, OHB01_32135.

## Reaction sequence 3 (genes listed for only part of it)
(1) Tetrahydrofolate <=> 5,10-Methylenetetrahydrofolate. 5,10-Methylenetetrahydrofolate + Glycine + H2O <=> Tetrahydrofolate + L-Serine (R00945, EC 2.1.2.1). Catalysed by glycine hydroxymethyltransferase: OHB01_19075, OHB01_37540.
(2) 5,10-Methylenetetrahydrofolate <=> 5,10-Methenyltetrahydrofolate. 5,10-Methylenetetrahydrofolate + NADP+ <=> 5,10-Methenyltetrahydrofolate + NADPH (R01220, EC 1.5.1.5). Catalysed by methylenetetrahydrofolate dehydrogenase (NADP+) / methenyltetrahydrofolate cyclohydrolase: OHB01_05280, OHB01_16615.
(3) 5,10-Methenyltetrahydrofolate <=> 10-Formyltetrahydrofolate. 5,10-Methenyltetrahydrofolate + H2O <=> 10-Formyltetrahydrofolate + H+ (R01655, EC 3.5.4.9). Catalysed by methylenetetrahydrofolate dehydrogenase (NADP+) / methenyltetrahydrofolate cyclohydrolase: OHB01_05280, OHB01_16615; methenyltetrahydrofolate cyclohydrolase: OHB01_05275.
(4) 10-Formyltetrahydrofolate <=> Tetrahydrofolate. Reaction R00943. No gene is listed for this step.

## Further reactions
- Tetrahydrofolate + N,N-Dimethylglycine => 5,10-Methylenetetrahydrofolate + Sarcosine. N,N-Dimethylglycine + Tetrahydrofolate + Oxygen <=> Sarcosine + 5,10-Methylenetetrahydrofolate + Hydrogen peroxide (R01564, EC 1.5.3.10). Catalysed by dimethylglycine oxidase: OHB01_19070.
- 5-Methyltetrahydrofolate <=> Tetrahydrofolate. 5-Methyltetrahydrofolate + L-Homocysteine <=> Tetrahydrofolate + L-Methionine (R00946, EC 2.1.1.13). Catalysed by 5-methyltetrahydrofolate--homocysteine methyltransferase: metH (OHB01_33950).
- Tetrahydrofolate <=> 5,10-Methylenetetrahydrofolate. [Protein]-S8-aminomethyldihydrolipoyllysine + Tetrahydrofolate <=> Dihydrolipoylprotein + 5,10-Methylenetetrahydrofolate + Ammonia (R04125, EC 2.1.2.10). Catalysed by glycine cleavage system T protein (aminomethyltransferase): gcvT (OHB01_20300).
- 5,10-Methylenetetrahydrofolate <=> Tetrahydrofolate. 5,10-Methylenetetrahydrofolate + dUMP + NADPH + H+ <=> Tetrahydrofolate + dTMP + NADP+ (R06613, EC 2.1.1.148). Catalysed by thymidylate synthase (FAD): thyX (OHB01_30430).
- 5,10-Methylenetetrahydrofolate => 5-Methyltetrahydrofolate. 5-Methyltetrahydrofolate + NAD+ <=> 5,10-Methylenetetrahydrofolate + NADH + H+ (R07168, EC 1.5.1.54). Catalysed by methylenetetrahydrofolate reductase (NADH): metF (OHB01_23820).
- 5,10-Methenyltetrahydrofolate => Folinic acid. Folinic acid <=> 5,10-Methenyltetrahydrofolate + H2O (R02300, EC 2.1.2.10). Catalysed by glycine cleavage system T protein (aminomethyltransferase): gcvT.
- Folinic acid => 5,10-Methenyltetrahydrofolate. ATP + Folinic acid + H+ <=> ADP + Orthophosphate + 5,10-Methenyltetrahydrofolate (R02301, EC 6.3.3.2). Catalysed by 5-formyltetrahydrofolate cyclo-ligase: OHB01_05690, OHB01_26780.
- 5,10-Methenyltetrahydrofolate => Tetrahydrofolate. 5'-Phosphoribosylglycinamide + 5,10-Methenyltetrahydrofolate + H2O <=> 5'-Phosphoribosyl-N-formylglycinamide + Tetrahydrofolate (R04326, EC 2.1.2.2). Catalysed by phosphoribosylglycinamide formyltransferase 1: purN (OHB01_16600).
- 10-Formyltetrahydrofolate => Tetrahydrofolate. 10-Formyltetrahydrofolate + H2O <=> Formate + Tetrahydrofolate (R00944, EC 3.5.1.10). Catalysed by formyltetrahydrofolate deformylase: purU (OHB01_00250), purU (OHB01_19060).
- 10-Formyltetrahydrofolate <=> Tetrahydrofolate. 10-Formyltetrahydrofolate + 5'-Phosphoribosylglycinamide <=> Tetrahydrofolate + 5'-Phosphoribosyl-N-formylglycinamide (R04325, EC 2.1.2.2). Catalysed by phosphoribosylglycinamide formyltransferase 1: purN.
- 10-Formyltetrahydrofolate <=> Tetrahydrofolate. 10-Formyltetrahydrofolate + 1-(5'-Phosphoribosyl)-5-amino-4-imidazolecarboxamide <=> Tetrahydrofolate + 1-(5'-Phosphoribosyl)-5-formamido-4-imidazolecarboxamide (R04560, EC 2.1.2.3). Catalysed by phosphoribosylaminoimidazolecarboxamide formyltransferase / IMP cyclohydrolase: purH (OHB01_16605).
- L-Homocysteine => L-Methionine. S-Methyl-L-methionine + L-Homocysteine <=> 2 L-Methionine (R11063, EC 2.1.1.10). Catalysed by homocysteine S-methyltransferase: mmuM (OHB01_23650).

## Other genes on the map
- gcvP (OHB01_30335): aminomethyl-transferring glycine dehydrogenase [K00281; EC 1.4.4.2]
- lpdA (OHB01_06990): dihydrolipoyl dehydrogenase [K00382; EC 1.8.1.4]
- lpdA (OHB01_23380): dihydrolipoyl dehydrogenase [K00382; EC 1.8.1.4]
- gcvH (OHB01_20295): glycine cleavage system protein GcvH [K02437]

This pathway is One carbon pool by folate - Microbispora hainanensis.
KEGG pathway mhai00670
Class: Metabolism > Metabolism of cofactors and vitamins

## Modules complete in this genome
- Methionine degradation (M00035)
- Betaine biosynthesis, choline => betaine (M00555)
- Glycine cleavage system (M00621)
